Pathway: Propanoate metabolism - Corynebacterium lujinxingii
KEGG pathway cluj00640
Organism: Corynebacterium lujinxingii (Prokaryotes > Bacteria > Actinomycetota > Corynebacterium)
Genes are placed on KEGG's reference pathway by orthology. The organism may not use every step.
Class: Metabolism > Carbohydrate metabolism

Reactions:
- Propanoyl-CoA => (S)-Methylmalonyl-CoA. ATP + Propanoyl-CoA + HCO3- <=> ADP + Orthophosphate + (S)-Methylmalonyl-CoA (R01859, EC 6.4.1.3). Catalysed by acetyl-CoA/propionyl-CoA/long-chain acyl-CoA carboxylase, biotin carboxylase, biotin carboxyl carrier protein: IAU68_02260, IAU68_03335; propionyl-CoA/long-chain acyl-CoA carboxylase carboxyl transferase subunit: IAU68_02290; acyl-CoA carboxylase epsilon subunit: IAU68_02285.
- (Z)-But-2-ene-1,2,3-tricarboxylate <=> (2S,3R)-3-Hydroxybutane-1,2,3-tricarboxylate. (2S,3R)-3-Hydroxybutane-1,2,3-tricarboxylate <=> (Z)-But-2-ene-1,2,3-tricarboxylate + H2O (R04425, EC 4.2.1.99). Catalysed by aconitate hydratase A / 2-methylisocitrate dehydratase: acnA (IAU68_06075).
- Propanoyl phosphate <=> Propanoyl-CoA. Propanoyl-CoA + Orthophosphate <=> Propanoyl phosphate + CoA (R00921, EC 2.3.1.8). Catalysed by phosphate acetyltransferase: pta (IAU68_10200).
- 2-Oxobutanoate <=> Propanoyl-CoA. 2-Oxobutanoate + CoA <=> Propanoyl-CoA + Formate (R06987, EC 2.3.1.54). Catalysed by formate C-acetyltransferase: IAU68_05825.
- Enzyme N6-(dihydrolipoyl)lysine => Enzyme N6-(lipoyl)lysine. Enzyme N6-(dihydrolipoyl)lysine + NAD+ <=> Enzyme N6-(lipoyl)lysine + NADH + H+ (R07618, EC 1.8.1.4). Catalysed by dihydrolipoyl dehydrogenase: lpdA (IAU68_01000).
- Propanoate <=> Propanoyl phosphate. ATP + Propanoate <=> ADP + Propanoyl phosphate (R01353, EC 2.7.2.1). Catalysed by acetate kinase: IAU68_10195.
- Propenoyl-CoA => Propanoyl-CoA. Propanoyl-CoA + NADP+ <=> Propenoyl-CoA + NADPH + H+ (R00919, EC 1.3.1.-). Catalysed by acrylyl-CoA reductase (NADPH): IAU68_11135.
- Acetyl-CoA => Malonyl-CoA. ATP + Acetyl-CoA + HCO3- <=> ADP + Orthophosphate + Malonyl-CoA (R00742, EC 6.4.1.2). Catalysed by acetyl-CoA/propionyl-CoA/long-chain acyl-CoA carboxylase, biotin carboxylase, biotin carboxyl carrier protein: IAU68_02260, IAU68_03335.
- 2-Hydroxybutanoic acid <=> 2-Oxobutanoate. 2-Hydroxybutanoic acid + NAD+ <=> 2-Oxobutanoate + NADH + H+ (R01000, EC 1.1.1.27). Catalysed by L-lactate dehydrogenase: IAU68_04710.
- Hydroxyacetone => Propane-1,2-diol. Propane-1,2-diol + NAD+ <=> Hydroxyacetone + NADH + H+ (R10717, EC 1.1.1.6). Catalysed by glycerol dehydrogenase: IAU68_04870.
- (S)-Lactaldehyde <=> Methylglyoxal. (S)-Lactaldehyde + NAD+ <=> Methylglyoxal + NADH + H+ (R10715, EC 1.1.1.6). Catalysed by glycerol dehydrogenase: IAU68_04870.

Compounds on the reference map, across all species:
Acetyl-CoA; Oxaloacetate; Succinate; Thiamin diphosphate; Malonyl-CoA; Succinyl-CoA; beta-Alanine; Propanoyl-CoA; 2-Oxobutanoate; Glycerone phosphate; Propanoate; (S)-Lactate; 3-Oxopropanoate; (S)-Lactaldehyde; Propanal; Acrylic acid; Methylglyoxal; Propane-1,2-diol; (S)-Methylmalonyl-CoA; Propynoate; Lactoyl-CoA; Propenoyl-CoA; 3-Hydroxypropanoate; (R)-Methylmalonyl-CoA; Methylmalonate; 2-Methylcitrate; beta-Alanyl-CoA; Propanoyl phosphate; (Z)-But-2-ene-1,2,3-tricarboxylate; (2S,3R)-3-Hydroxybutane-1,2,3-tricarboxylate; Hydroxyacetone; 3-Hydroxypropionyl-CoA; Propane-1-ol; Propionyladenylate; 2-Hydroxybutanoic acid; 3-Oxopropionyl-CoA; (S)-Methylmalonate semialdehyde; Enzyme N6-(lipoyl)lysine; Enzyme N6-(dihydrolipoyl)lysine; 2-(alpha-Hydroxypropyl)thiamine diphosphate; Enzyme N6-(S-propyldihydrolipoyl)lysine; 2-Methyl-trans-aconitate

Related pathways:
- Glycolysis / Gluconeogenesis; Citrate cycle (TCA cycle); Glycine, serine and threonine metabolism; Cysteine and methionine metabolism; Valine, leucine and isoleucine degradation; Pyruvate metabolism; C5-Branched dibasic acid metabolism; Pantothenate and CoA biosynthesis
